# Taurine and hypotaurine metabolism - Kosakonia sp. MUSA4
KEGG pathway kou00430
Organism: Kosakonia sp. MUSA4 (Prokaryotes > Bacteria > Enterobacteria > Kosakonia)
Derived from the reference map by orthology, which does not show that the pathway is active here.
Class: Metabolism > Metabolism of other amino acids

Phosphate acetyltransferase-acetate kinase pathway, acetyl-CoA => acetate (module M00579, complete in this genome):
1. Acetyl-CoA <=> Acetyl phosphate. Acetyl-CoA + Orthophosphate <=> CoA + Acetyl phosphate (R00230, EC 2.3.1.8). Catalysed by phosphate acetyltransferase: C0557_17415.
2. Acetyl phosphate <=> Acetate. ATP + Acetate <=> ADP + Acetyl phosphate (R00315, EC 2.7.2.1). Catalysed by acetate kinase: C0557_17410.

Further reactions:
- 2-Oxoglutarate + Taurine => L-Glutamate + Sulfoacetaldehyde. Taurine + 2-Oxoglutarate <=> Sulfoacetaldehyde + L-Glutamate (R01684, EC 2.6.1.55). Catalysed by taurine---2-oxoglutarate transaminase: C0557_06260.
- Sulfoacetaldehyde => 2-Hydroxyethanesulfonate. Sulfoacetaldehyde + NADPH + H+ <=> 2-Hydroxyethanesulfonate + NADP+ (R02600, EC 1.1.1.313). Catalysed by sulfoacetaldehyde reductase: C0557_06255.
- Taurine => 5-L-Glutamyl-taurine. (5-L-Glutamyl)-peptide + Taurine <=> Peptide + 5-L-Glutamyl-taurine (R01687, EC 2.3.2.2). Catalysed by gamma-glutamyltranspeptidase / glutathione hydrolase: C0557_03885, C0557_24590.

Modules complete in this genome:
- Phosphate acetyltransferase-acetate kinase pathway, acetyl-CoA => acetate (M00579)
